# Prodigiosin biosynthesis - Pendulispora rubella
KEGG pathway prue00333
Organism: Pendulispora rubella (Prokaryotes > Bacteria > Myxococcota > Pendulispora)
The steps and any description are KEGG's general ones. This genome's genes are matched to them by orthology.
Class: Metabolism > Biosynthesis of other secondary metabolites

## Reactions
- L-Proline => L-Prolyl-[pcp]. L-Proline + Peptidyl-carrier protein + ATP <=> L-Prolyl-[pcp] + AMP + Diphosphate (R06746, EC 6.2.1.53). Catalysed by L-proline---[L-prolyl-carrier protein] ligase: LVJ94_20195, LVJ94_43385, LVJ94_49200.
- L-Prolyl-[pcp] => Pyrrole-2-carbonyl-[pcp]. L-Prolyl-[pcp] + 2 Electron-transferring flavoprotein <=> Pyrrole-2-carbonyl-[pcp] + 2 Reduced electron-transferring flavoprotein (R06747, EC 1.3.8.14). Catalysed by L-prolyl-PCP dehydrogenase: LVJ94_20200, LVJ94_49195.
- Pyrrolyl-2-carboxyl-S-[acyl-carrier protein] => 4-Hydroxy-2,2'-bipyrrole-5-methanol. Pyrrolyl-2-carboxyl-S-[acyl-carrier protein] + Malonyl-CoA + L-Serine <=> 4-Hydroxy-2,2'-bipyrrole-5-methanol + CoA + Acyl-carrier protein + 2 CO2 + H2O (R11667). Catalysed by 4-hydroxy-2,2'-bipyrrole-5-methanol synthase: LVJ94_43415.
- 4-Keto-2-undecylpyrroline => 2-Undecylpyrrole. 4-Keto-2-undecylpyrroline + NADPH + H+ <=> 2-Undecylpyrrole + NADP+ + H2O (R11663). Catalysed by oxidoreductase: LVJ94_17765.
- 4-Keto-2-undecylpyrroline => 2-Undecylpyrrole. 4-Keto-2-undecylpyrroline + NADH + H+ <=> 2-Undecylpyrrole + NAD+ + H2O (R11666). Catalysed by oxidoreductase: LVJ94_17765.
- 4-Methoxy-2,2'-bipyrrole-5-carbaldehyde + 2-Undecylpyrrole => Undecylprodigiosin. 4-Methoxy-2,2'-bipyrrole-5-carbaldehyde + 2-Undecylpyrrole + ATP <=> Undecylprodigiosin + ADP + Orthophosphate (R11673). Catalysed by prodigiosin/undecylprodigiosin synthetase: LVJ94_44575.
- 4-Methoxy-2,2'-bipyrrole-5-carbaldehyde + 2-Methyl-3-n-amyl-pyrrole => Prodigiosin. 4-Methoxy-2,2'-bipyrrole-5-carbaldehyde + 2-Methyl-3-n-amyl-pyrrole + ATP <=> Prodigiosin + ADP + Orthophosphate (R11662). Catalysed by prodigiosin/undecylprodigiosin synthetase: LVJ94_44575.
- Malonyl-CoA => Dodecanoyl-[acyl-carrier protein]. Malonyl-CoA + Acetyl-CoA <=> Dodecanoyl-[acyl-carrier protein] (R11671). Catalysed by 3-oxoacyl-[acyl-carrier protein] reductase: LVJ94_01415, LVJ94_10310, LVJ94_11535, LVJ94_12755, LVJ94_13915, LVJ94_15060, LVJ94_22485, LVJ94_26905, LVJ94_30325, LVJ94_47785, LVJ94_47830, fabG (LVJ94_47835), LVJ94_50800, LVJ94_51295; enoyl-[acyl-carrier protein] reductase I: LVJ94_38275; [acyl-carrier-protein] S-malonyltransferase: fabD (LVJ94_12760).
